D-Glutamine and D-glutamate metabolism in Takifugu rubripes
Subsystem of Path2Models BMID000000141467, a genome-scale metabolic model of Takifugu rubripes. It holds 4 reactions and 4 genes.
The model assigns no subsystems; reactions are grouped by the KEGG pathway of their KEGG reaction, so a group may be only a fragment of its pathway. Arrows are two-way because the pipeline did not curate directions.

1. L-Glutamine amidohydrolase, EC 1.4.1.13, 1.4.7.1, 3.5.1.2, 3.5.1.38, 4.3.3.6, 6.3.5.4, 6.3.5.5
   H2O + L-glutamine zwitterion <-> NH4(+) + L-glutamate  (intracellular)
   Genes: glsa or LOC101071091
   KEGG R00256

2. L-glutamate:NAD+ oxidoreductase (deaminating), EC 1.4.1.2, 1.4.1.3, 1.4.1.4
   H2O + NAD(+) + L-glutamate <-> H(+) + NADH(2-) + NH4(+) + 2-oxoglutarate  (intracellular)
   Genes: nfkb2 or glud1b
   KEGG R00243

3. L-Glutamate:NADP+ oxidoreductase (deaminating), EC 1.4.1.13, 1.4.1.2, 1.4.1.3, 1.4.1.4
   H2O + NADP(+) + L-glutamate <-> H(+) + NH4(+) + 2-oxoglutarate + NADPH  (intracellular)
   Genes: nfkb2 or glud1b
   KEGG R00248

4. D-Glutamine amidohydrolase, EC 3.5.1.2, 3.5.1.35, 3.5.1.38
   NH4(+) + D-glutamate <-> D-glutamine + H2O  (intracellular)
   Genes: glsa
   KEGG R01579

Genes: nfkb2, glud1b, glsa, LOC101071091